A KEGG organism pathway
Organism: Hemicordylus capensis (graceful crag lizard) (Eukaryotes > Animals > Reptiles > Squamata)
Projected from a reference pathway through KEGG orthologs, so not all of it need apply to this organism.

[Reaction sequence 1]
1. L-Leucine <=> 4-Methyl-2-oxopentanoate. L-Leucine + 2-Oxoglutarate <=> 4-Methyl-2-oxopentanoate + L-Glutamate (R01090, EC 2.6.1.42). Catalysed by branched-chain amino acid aminotransferase: BCAT1 (128327525), 128329906.
2. 4-Methyl-2-oxopentanoate + Enzyme N6-(lipoyl)lysine => [Dihydrolipoyllysine-residue (2-methylpropanoyl)transferase] S-(3-methylbutanoyl)dihydrolipoyllysine. 4-Methyl-2-oxopentanoate + Thiamin diphosphate <=> 3-Methyl-1-hydroxybutyl-ThPP + CO2 (R07601, EC 1.2.4.4). Catalysed by 2-oxoisovalerate dehydrogenase E1 component subunit alpha: BCKDHA (128332605); 2-oxoisovalerate dehydrogenase E1 component subunit beta: BCKDHB (128341034). Then: 3-Methyl-1-hydroxybutyl-ThPP + Enzyme N6-(lipoyl)lysine <=> [Dihydrolipoyllysine-residue (2-methylpropanoyl)transferase] S-(3-methylbutanoyl)dihydrolipoyllysine + Thiamin diphosphate (R07602, EC 1.2.4.4). Catalysed by 2-oxoisovalerate dehydrogenase E1 component subunit alpha: BCKDHA; 2-oxoisovalerate dehydrogenase E1 component subunit beta: BCKDHB.
3. [Dihydrolipoyllysine-residue (2-methylpropanoyl)transferase] S-(3-methylbutanoyl)dihydrolipoyllysine => 3-Methylbutanoyl-CoA + Enzyme N6-(dihydrolipoyl)lysine. 3-Methylbutanoyl-CoA + Enzyme N6-(dihydrolipoyl)lysine <=> CoA + [Dihydrolipoyllysine-residue (2-methylpropanoyl)transferase] S-(3-methylbutanoyl)dihydrolipoyllysine (R04097, EC 2.3.1.168). Catalysed by 2-oxoisovalerate dehydrogenase E2 component (dihydrolipoyl transacylase): DBT (128324374).
4. Enzyme N6-(dihydrolipoyl)lysine => Enzyme N6-(lipoyl)lysine. Enzyme N6-(dihydrolipoyl)lysine + NAD+ <=> Enzyme N6-(lipoyl)lysine + NADH + H+ (R07618, EC 1.8.1.4). Catalysed by dihydrolipoyl dehydrogenase: DLD (128326323).
5. From the product of step 3: 3-Methylbutanoyl-CoA => 3-Methylcrotonyl-CoA. 3-Methylbutanoyl-CoA + FAD <=> 3-Methylcrotonyl-CoA + FADH2 (R04095, EC 1.3.8.4, 1.3.8.7). Catalysed by acyl-CoA dehydrogenase: ACADM (128323715); isovaleryl-CoA dehydrogenase: IVD (128338011).
6. 3-Methylcrotonyl-CoA => 3-Methylglutaconyl-CoA. ATP + 3-Methylcrotonyl-CoA + HCO3- <=> ADP + Orthophosphate + 3-Methylglutaconyl-CoA (R04138, EC 6.4.1.4). Catalysed by 3-methylcrotonyl-CoA carboxylase alpha subunit: MCCC1 (128350061); 3-methylcrotonyl-CoA carboxylase beta subunit: 128324470, MCCC2 (128344545).
7. 3-Methylglutaconyl-CoA <=> (S)-3-Hydroxy-3-methylglutaryl-CoA. (S)-3-Hydroxy-3-methylglutaryl-CoA <=> 3-Methylglutaconyl-CoA + H2O (R02085, EC 4.2.1.18). Catalysed by methylglutaconyl-CoA hydratase: AUH (128344464).
8. (S)-3-Hydroxy-3-methylglutaryl-CoA => Acetoacetate. (S)-3-Hydroxy-3-methylglutaryl-CoA <=> Acetyl-CoA + Acetoacetate (R01360, EC 4.1.3.4). Catalysed by hydroxymethylglutaryl-CoA lyase: HMGCL (128332620), HMGCLL1 (128340783).

[Reaction sequence 2]
1. Propanoyl-CoA => (S)-Methylmalonyl-CoA. ATP + Propanoyl-CoA + HCO3- <=> ADP + Orthophosphate + (S)-Methylmalonyl-CoA (R01859, EC 6.4.1.3). Catalysed by propionyl-CoA carboxylase alpha subunit: PCCA (128350128); propionyl-CoA carboxylase beta subunit: PCCB (128351079).
2. (S)-Methylmalonyl-CoA <=> (R)-Methylmalonyl-CoA. (R)-Methylmalonyl-CoA <=> (S)-Methylmalonyl-CoA (R02765, EC 5.1.99.1). Catalysed by methylmalonyl-CoA/ethylmalonyl-CoA epimerase: MCEE (128335203).
3. (R)-Methylmalonyl-CoA <=> Succinyl-CoA (R00833, EC 5.4.99.2). Catalysed by methylmalonyl-CoA mutase: MMUT (128339753).

[Further reactions]
  3-Methyl-2-oxobutanoic acid + Thiamin diphosphate => 2-Methyl-1-hydroxypropyl-ThPP. 3-Methyl-2-oxobutanoic acid + Thiamin diphosphate <=> 2-Methyl-1-hydroxypropyl-ThPP + CO2 (R07599, EC 1.2.4.4). Catalysed by 2-oxoisovalerate dehydrogenase E1 component subunit alpha: BCKDHA; 2-oxoisovalerate dehydrogenase E1 component subunit beta: BCKDHB.
  2-Methyl-1-hydroxypropyl-ThPP + Enzyme N6-(lipoyl)lysine <=> [Dihydrolipoyllysine-residue (2-methylpropanoyl)transferase] S-(2-methylpropanoyl)dihydrolipoyllysine + Thiamin diphosphate (R07600, EC 1.2.4.4). Catalysed by 2-oxoisovalerate dehydrogenase E1 component subunit alpha: BCKDHA; 2-oxoisovalerate dehydrogenase E1 component subunit beta: BCKDHB.
  (S)-3-Methyl-2-oxopentanoic acid + Thiamin diphosphate => 2-Methyl-1-hydroxybutyl-ThPP. (S)-3-Methyl-2-oxopentanoic acid + Thiamin diphosphate <=> 2-Methyl-1-hydroxybutyl-ThPP + CO2 (R07603, EC 1.2.4.4). Catalysed by 2-oxoisovalerate dehydrogenase E1 component subunit alpha: BCKDHA; 2-oxoisovalerate dehydrogenase E1 component subunit beta: BCKDHB.
  Enzyme N6-(lipoyl)lysine + 2-Methyl-1-hydroxybutyl-ThPP => [Dihydrolipoyllysine-residue (2-methylpropanoyl)transferase] S-(2-methylbutanoyl)dihydrolipoyllysine + Thiamin diphosphate. 2-Methyl-1-hydroxybutyl-ThPP + Enzyme N6-(lipoyl)lysine <=> [Dihydrolipoyllysine-residue (2-methylpropanoyl)transferase] S-(2-methylbutanoyl)dihydrolipoyllysine + Thiamin diphosphate (R07604, EC 1.2.4.4). Catalysed by 2-oxoisovalerate dehydrogenase E1 component subunit alpha: BCKDHA; 2-oxoisovalerate dehydrogenase E1 component subunit beta: BCKDHB.
  [Dihydrolipoyllysine-residue (2-methylpropanoyl)transferase] S-(2-methylbutanoyl)dihydrolipoyllysine => (S)-2-Methylbutanoyl-CoA + Enzyme N6-(dihydrolipoyl)lysine. (S)-2-Methylbutanoyl-CoA + Enzyme N6-(dihydrolipoyl)lysine <=> CoA + [Dihydrolipoyllysine-residue (2-methylpropanoyl)transferase] S-(2-methylbutanoyl)dihydrolipoyllysine (R03174, EC 2.3.1.168). Catalysed by 2-oxoisovalerate dehydrogenase E2 component (dihydrolipoyl transacylase): DBT.
  (S)-2-Methylbutanoyl-CoA => 2-Methylbut-2-enoyl-CoA. (S)-2-Methylbutanoyl-CoA + Acceptor <=> 2-Methylbut-2-enoyl-CoA + Reduced acceptor (R03172, EC 1.3.8.1, 1.3.8.5, 1.3.8.7). Catalysed by butyryl-CoA dehydrogenase: ACADS (128338264); acyl-CoA dehydrogenase: ACADM; short-chain 2-methylacyl-CoA dehydrogenase: ACADSB (128349943).
  2-Methylbut-2-enoyl-CoA => (2S,3S)-3-Hydroxy-2-methylbutanoyl-CoA. (2S,3S)-3-Hydroxy-2-methylbutanoyl-CoA <=> 2-Methylbut-2-enoyl-CoA + H2O (R04204, EC 4.2.1.17). Catalysed by enoyl-CoA hydratase: ECHS1 (128351789); enoyl-CoA hydratase / 3-hydroxyacyl-CoA dehydrogenase / 3,2-trans-enoyl-CoA isomerase: EHHADH (128351913); enoyl-CoA hydratase / long-chain 3-hydroxyacyl-CoA dehydrogenase: HADHA (128325060).
  (2S,3S)-3-Hydroxy-2-methylbutanoyl-CoA <=> 2-Methylacetoacetyl-CoA. (2S,3S)-3-Hydroxy-2-methylbutanoyl-CoA + NAD+ <=> 2-Methylacetoacetyl-CoA + NADH + H+ (R04203, EC 1.1.1.178, 1.1.1.35). Catalysed by 3-hydroxyacyl-CoA dehydrogenase: HADH (128326176); enoyl-CoA hydratase / 3-hydroxyacyl-CoA dehydrogenase / 3,2-trans-enoyl-CoA isomerase: EHHADH; 3-hydroxyacyl-CoA dehydrogenase / 3-hydroxy-2-methylbutyryl-CoA dehydrogenase: HSD17B10 (128344203).
  2-Methylacetoacetyl-CoA => Propanoyl-CoA + Acetyl-CoA. Propanoyl-CoA + Acetyl-CoA <=> CoA + 2-Methylacetoacetyl-CoA (R00927, EC 2.3.1.16). Catalysed by acetyl-CoA acyltransferase 2: ACAA2 (128347967); acetyl-CoA acyltransferase: HADHB (128325127); acetyl-CoA acyltransferase 1: ACAA1 (128329320).
  Acetyl-CoA <=> Acetoacetyl-CoA. 2 Acetyl-CoA <=> CoA + Acetoacetyl-CoA (R00238, EC 2.3.1.16, 2.3.1.9). Catalysed by acetyl-CoA C-acetyltransferase: ACAT2 (128344435), ACAT1 (128351436); acetyl-CoA acyltransferase 2: ACAA2; acetyl-CoA acyltransferase: HADHB; acetyl-CoA acyltransferase 1: ACAA1.
  Acetyl-CoA + Acetoacetyl-CoA => (S)-3-Hydroxy-3-methylglutaryl-CoA. (S)-3-Hydroxy-3-methylglutaryl-CoA + CoA <=> Acetyl-CoA + H2O + Acetoacetyl-CoA (R01978, EC 2.3.3.10). Catalysed by hydroxymethylglutaryl-CoA synthase: HMGCS2 (128323961), HMGCS1 (128344870).
  [Dihydrolipoyllysine-residue (2-methylpropanoyl)transferase] S-(2-methylpropanoyl)dihydrolipoyllysine => 2-Methylpropanoyl-CoA + Enzyme N6-(dihydrolipoyl)lysine. 2-Methylpropanoyl-CoA + Enzyme N6-(dihydrolipoyl)lysine <=> CoA + [Dihydrolipoyllysine-residue (2-methylpropanoyl)transferase] S-(2-methylpropanoyl)dihydrolipoyllysine (R02662, EC 2.3.1.168). Catalysed by 2-oxoisovalerate dehydrogenase E2 component (dihydrolipoyl transacylase): DBT.
  2-Methylpropanoyl-CoA => 2-Methylprop-2-enoyl-CoA. 2-Methylpropanoyl-CoA + Acceptor <=> 2-Methylprop-2-enoyl-CoA + Reduced acceptor (R02661, EC 1.3.8.1, 1.3.8.5, 1.3.8.7, 1.3.99.-). Catalysed by butyryl-CoA dehydrogenase: ACADS; acyl-CoA dehydrogenase: ACADM; short-chain 2-methylacyl-CoA dehydrogenase: ACADSB; isobutyryl-CoA dehydrogenase: ACAD8 (128333659).
  2-Methylprop-2-enoyl-CoA => (S)-3-Hydroxyisobutyryl-CoA. 2-Methylprop-2-enoyl-CoA + H2O <=> (S)-3-Hydroxyisobutyryl-CoA (R04224, EC 4.2.1.17). Catalysed by enoyl-CoA hydratase: ECHS1; enoyl-CoA hydratase / 3-hydroxyacyl-CoA dehydrogenase / 3,2-trans-enoyl-CoA isomerase: EHHADH; enoyl-CoA hydratase / long-chain 3-hydroxyacyl-CoA dehydrogenase: HADHA.
  (S)-3-Hydroxyisobutyryl-CoA => (S)-3-Hydroxyisobutyrate. (S)-3-Hydroxyisobutyryl-CoA + H2O <=> CoA + (S)-3-Hydroxyisobutyrate (R05064, EC 3.1.2.4). Catalysed by 3-hydroxyisobutyryl-CoA hydrolase: HIBCH (128335290).
  (S)-3-Hydroxyisobutyrate <=> (S)-Methylmalonate semialdehyde. (S)-3-Hydroxyisobutyrate + NAD+ <=> (S)-Methylmalonate semialdehyde + NADH + H+ (R05066, EC 1.1.1.31). Catalysed by 3-hydroxyisobutyrate dehydrogenase: HIBADH (128331522).
  (S)-Methylmalonate semialdehyde => Methylmalonate. (S)-Methylmalonate semialdehyde + NAD+ + H2O <=> Methylmalonate + NADH + H+ (R03869, EC 1.2.1.3). Catalysed by aldehyde dehydrogenase (NAD+): ALDH16A1 (128330157), ALDH3A2 (128335894), ALDH2 (128337836); aldehyde dehydrogenase family 9 member A1: ALDH9A1 (128323775); aldehyde dehydrogenase family 7 member A1: ALDH7A1 (128328085).
  Methylmalonate => (R)-Methylmalonyl-CoA. Methylmalonate + CoA + ATP <=> (R)-Methylmalonyl-CoA + AMP + Diphosphate (R03383, EC 6.2.1.-). Catalysed by malonyl-CoA/methylmalonyl-CoA synthetase: ACSF3 (128334561).
  (S)-Methylmalonate semialdehyde => Methylmalonate. Methylmalonate + Hydrogen peroxide <=> (S)-Methylmalonate semialdehyde + Oxygen + H2O (R03871, EC 1.2.3.1). Catalysed by aldehyde oxidase: 128330392, AOX1 (128339747).
  3-Methylcrotonyl-CoA <=> 3-Hydroxyisovaleryl-CoA. 3-Hydroxyisovaleryl-CoA <=> 3-Methylcrotonyl-CoA + H2O (R04137, EC 4.2.1.17). Catalysed by enoyl-CoA hydratase: ECHS1; enoyl-CoA hydratase / 3-hydroxyacyl-CoA dehydrogenase / 3,2-trans-enoyl-CoA isomerase: EHHADH; enoyl-CoA hydratase / long-chain 3-hydroxyacyl-CoA dehydrogenase: HADHA.
  Acetoacetate <=> Acetoacetyl-CoA. Succinyl-CoA + Acetoacetate <=> Succinate + Acetoacetyl-CoA (R00410, EC 2.8.3.5). Catalysed by 3-oxoacid CoA-transferase: OXCT1 (128343543).
  Acetoacetate => Acetoacetyl-CoA. ATP + Acetoacetate + CoA <=> AMP + Diphosphate + Acetoacetyl-CoA (R01357, EC 6.2.1.16). Catalysed by acetoacetyl-CoA synthetase: AACS (128338159).
  L-Valine <=> 3-Methyl-2-oxobutanoic acid. L-Valine + 2-Oxoglutarate <=> 3-Methyl-2-oxobutanoic acid + L-Glutamate (R01214, EC 2.6.1.42). Catalysed by branched-chain amino acid aminotransferase: BCAT1, 128329906.
  (R)-3-Amino-2-methylpropanoate <=> 2-Methyl-3-oxopropanoate. (R)-3-Amino-2-methylpropanoate + Pyruvate <=> 2-Methyl-3-oxopropanoate + L-Alanine (R02050, EC 2.6.1.40). Catalysed by alanine-glyoxylate transaminase / (R)-3-amino-2-methylpropionate-pyruvate transaminase: AGXT2 (128348125).
  2-Methyl-3-oxopropanoate => Propanoyl-CoA. 2-Methyl-3-oxopropanoate + CoA + NAD+ <=> Propanoyl-CoA + CO2 + NADH + H+ (R00922, EC 1.2.1.27). Catalysed by malonate-semialdehyde dehydrogenase (acetylating) / methylmalonate-semialdehyde dehydrogenase: ALDH6A1 (128330676).
  L-Isoleucine => (S)-3-Methyl-2-oxopentanoic acid. L-Isoleucine + H2O + Oxygen <=> (S)-3-Methyl-2-oxopentanoic acid + Ammonia + Hydrogen peroxide (R02197, EC 1.4.3.2). Catalysed by L-amino-acid oxidase: 128343970, 128343971, 128343972, 128343973, 128344479.
  L-Isoleucine <=> (S)-3-Methyl-2-oxopentanoic acid. L-Isoleucine + 2-Oxoglutarate <=> (S)-3-Methyl-2-oxopentanoic acid + L-Glutamate (R02199, EC 2.6.1.42). Catalysed by branched-chain amino acid aminotransferase: BCAT1, 128329906.
  L-3-Aminoisobutanoate <=> (S)-Methylmalonate semialdehyde. L-3-Aminoisobutanoate + 2-Oxoglutarate <=> (S)-Methylmalonate semialdehyde + L-Glutamate (R04188, EC 2.6.1.22). Catalysed by 4-aminobutyrate aminotransferase / (S)-3-amino-2-methylpropionate transaminase: ABAT (128336464).

Name of this pathway: Valine, leucine and isoleucine degradation - Hemicordylus capensis (graceful crag lizard)
KEGG pathway hcg00280
Class: Metabolism > Amino acid metabolism

[Modules complete in this genome]
  Leucine degradation, leucine => acetoacetate + acetyl-CoA (M00036)
  Propanoyl-CoA metabolism, propanoyl-CoA => succinyl-CoA (M00741)
